Heme O biosynthesis in Promethearchaeum syntrophicum

Class: Porphyrin-containing compound metabolism. Proteins placed by automatic annotation (unreviewed entries).

Sub-pathway: heme O from protoheme
Step 1 of 1: heme o synthase (EC 2.5.1.141). Genes: DSAG12_02983 (A0A5B9DDS8)
  heme b + (2E,6E)-farnesyl diphosphate + H2O = Fe(II)-heme o + diphosphate [RHEA:28070]
